Organism: Sulfuricaulis limicola HA5, genome GCF_002355735.1 (Gammaproteobacteria); 5 of 11 orthologous groups of one pathway present.

- Gld, Glucose 1-dehydrogenase (COG2303; EC 1.1.5.9): SCL_RS08970 (WP_096360904.1, 481 aa)
  a quinone + D-glucose = D-glucono-1,5-lactone + a quinol
- GntF, Gluconate kinase (COG1070; EC 2.7.1.12): SCL_RS05045 (WP_096360211.1, 666 aa)
  D-gluconate + ATP = 6-phospho-D-gluconate + ADP + H(+)
- CutA, Glyceraldehyde dehydrogenase large chain (COG1529; EC 1.2.99.8): SCL_RS06945 (WP_096360545.1, 718 aa)
  D-glyceraldehyde + A + H2O = (R)-glycerate + AH2 + H(+)
- CutC, Glyceraldehyde dehydrogenase small chain (COG2080; EC 1.2.99.8): SCL_RS06940 (WP_096360544.1, 154 aa)
  D-glyceraldehyde + A + H2O = (R)-glycerate + AH2 + H(+)
- GckA, Glycerate 2-kinase (COG2379; EC 2.7.1.165): SCL_RS04135 (WP_096360051.1, 414 aa)
  (R)-glycerate + ATP = (2R)-2-phosphoglycerate + ADP + H(+)
Not found in this genome: Gdh (COG1063), Gnl (COG3386), GntK (COG3265), Gad (COG4948), CutB (COG1319), GarK (COG1929)

Pathway or system: Non-phosphorylated Entner-Doudoroff pathway.
